One subsystem of KBase model GCF_001310255.1, a genome-scale metabolic model of Brevundimonas sp. DS20: 3 reactions and 2 genes.
The model file names no subsystems; reactions are grouped by the subsystem or pathway that their identifiers have in BiGG, VMH, KEGG or MetaCyc, so a group may be only a fragment of its pathway.

- H2O + Inositol 1-phosphate -> Phosphate + L-Inositol in the cytosol. 1D-myo-Inositol 1-phosphate phosphohydrolase (EC 3.1.3.25), encoded by JL11_RS09335.
- Inositol 1-phosphate <-> D-glucose-6-phosphate in the cytosol. myo-Inositol-1-phosphate synthase, encoded by JL11_RS07040.
- H2O + Inositol 4-phosphate -> Phosphate + L-Inositol in the cytosol. 1D-myo-Inositol 4-phosphate phosphohydrolase (EC 3.1.3.25), encoded by JL11_RS09335.

Subsystem: Inositol phosphate metabolism